Protein neddylation in Pyrus ussuriensis x Pyrus communis

Class: Protein modification. Proteins placed by automatic annotation (unreviewed entries).

Other members. Genes: D8674_009835 (A0A5N5FMR6), D8674_035931 (A0A5N5GDS7), D8674_016933 (A0A5N5HF78)
